One subsystem of phaeogem Pleurocladia lacustris, a genome-scale metabolic model of Pleurocladia lacustris: 4 reactions and 8 genes.

reaction | equation | compartment | EC | gene rule | PMID
chitin amidohydrolase | chitin + H2O → chitosan + acetate | cytosol | - | P_lacustris_contig1163_1256_1 | -
Acetate:CoA ligase (AMP-forming) | CoA + acetate + ATP ⇌ acetyl-CoA + diphosphate + AMP | cytosol | - | (P_lacustris_contig146_3150_1) or (P_lacustris_contig189_5210_1) | -
L-Malate glyoxylate-lyase (CoA-acetylating) | acetyl-CoA + H2O + glyoxylate → H+ + (S)-malate + CoA | cytosol | - | P_lacustris_contig626_12799_1 | -
(S)-Malate:NADP+ oxidoreductase(oxaloacetate-decarboxylating) | (S)-malate + NAD+ → NADH + pyruvate + CO2 | cytosol | - | (P_lacustris_contig84_14941_1) or (P_lacustris_contig348_9236_1) or (P_lacustris_contig569_12140_1) or (P_lacustris_contig255_7675_1) | -

Subsystem: chitin degradation to ethanol